A KEGG organism pathway
Organism: Spiroplasma litorale (Prokaryotes > Bacteria > Mycoplasmatota > Spiroplasma)
Projected from a reference pathway through KEGG orthologs, so not all of it need apply to this organism.

## Reactions
Riboflavin => FMN. ATP + Riboflavin <=> ADP + FMN (R00549, EC 2.7.1.26). Catalysed by riboflavin kinase / FMN adenylyltransferase: ribC (SLITO_v1c03470), ribC_ribF (SLITO_v1c04890).
FMN => FAD. ATP + FMN <=> Diphosphate + FAD (R00161, EC 2.7.7.2). Catalysed by riboflavin kinase / FMN adenylyltransferase: ribC, ribC_ribF.

Name of this pathway: Riboflavin metabolism - Spiroplasma litorale
KEGG pathway sll00740
Class: Metabolism > Metabolism of cofactors and vitamins
